Protein lipoylation via endogenous pathway in Agrocybe pediades

Class: Protein modification. Proteins placed by automatic annotation (unreviewed entries).

Sub-pathway: protein N(6)-(lipoyl)lysine from octanoyl-[acyl-carrier-protein]
Step 1 of 2: lipoyl(octanoyl) transferase (EC 2.3.1.181). Genes: D9613_002061 (A0A8H4R721)
  octanoyl-[ACP] + L-lysyl-[protein] = N(6)-octanoyl-L-lysyl-[protein] + holo-[ACP] + H(+) [RHEA:17665]
Step 2 of 2: lipoyl synthase (EC 2.8.1.8). Genes: D9613_001912 (A0A8H4R6C2)
  [[Fe-S] cluster scaffold protein carrying a second [4Fe-4S](2+) cluster] + N(6)-octanoyl-L-lysyl-[protein] + 2 oxidized [2Fe-2S]-[ferredoxin] + 2 S-adenosyl-L-methionine + 4 H(+) = [[Fe-S] cluster scaffold protein] + N(6)-[(R)-dihydrolipoyl]-L-lysyl-[protein] + 4 Fe(3+) + 2 hydrogen sulfide + 2 5'-deoxyadenosine + 2 L-methionine + 2 reduced [2Fe-2S]-[ferredoxin] [RHEA:16585]
